Lipid metabolism > glycerolipid biosynthesis > phosphatidylglycerol
Brassica napus, MapMan bin assignment (PLAZA 5.0)

Identifier: 5.2.7
Parent bin: Lipid metabolism > glycerolipid biosynthesis
Child terms with annotated genes: Lipid metabolism > glycerolipid biosynthesis > phosphatidylglycerol > CDP-diacylglycerol synthase (14); Lipid metabolism > glycerolipid biosynthesis > phosphatidylglycerol > phosphatidylglycerophosphate synthase (PGPS) (11); Lipid metabolism > glycerolipid biosynthesis > phosphatidylglycerol > phosphatidylglycerophosphate phosphatase (PGPP) (2); Lipid metabolism > glycerolipid biosynthesis > phosphatidylglycerol > phosphatidylglycerophosphate phosphatase (PTPMT) (9)

Lipid metabolism > glycerolipid biosynthesis > phosphatidylglycerol > CDP-diacylglycerol synthase (14):
A01p13700 A01p18010 A03p25050 A03p67920 A09p16270 A09p52830 C01p16590 C01p22830 C03p29890 C04p28640 C08p35570 C09p15520 C09p15530 C09p19780

Lipid metabolism > glycerolipid biosynthesis > phosphatidylglycerol > phosphatidylglycerophosphate synthase (PGPS) (11):
- A03p22010
- A04p04870
- A04p30630
- A07p09830
- A07p22410
- A09p48060
- C03p26090
- C04p37370
- C04p67160
- C06p22580
- C08p30270

Lipid metabolism > glycerolipid biosynthesis > phosphatidylglycerol > phosphatidylglycerophosphate phosphatase (PGPP) (2):
A07p24370, C06p25760

Lipid metabolism > glycerolipid biosynthesis > phosphatidylglycerol > phosphatidylglycerophosphate phosphatase (PTPMT) (9):
A03p19660 A04p27130 A05p10010 A05p39280 A10p13980 C03p22920 C04p12340 C04p64640 C09p48220
